Pathway: Terpenoid backbone biosynthesis - Candidatus Bandiella numerosa
KEGG pathway bnu00900
Organism: Candidatus Bandiella numerosa (Prokaryotes > Bacteria > Alphaproteobacteria > Bandiella)
Genes are placed on KEGG's reference pathway by orthology. The organism may not use every step.
Class: Metabolism > Metabolism of terpenoids and polyketides

C5 isoprenoid biosynthesis, non-mevalonate pathway (module M00096, partly present):
(1) D-Glyceraldehyde 3-phosphate + Pyruvate <=> 1-Deoxy-D-xylulose 5-phosphate. Reaction R05636. No gene is listed for this step.
(2) 1-Deoxy-D-xylulose 5-phosphate => 2-C-Methyl-D-erythritol 4-phosphate. 2-C-Methyl-D-erythritol 4-phosphate + NADP+ <=> 1-Deoxy-D-xylulose 5-phosphate + NADPH + H+ (R05688, EC 1.1.1.267). Catalysed by 1-deoxy-D-xylulose-5-phosphate reductoisomerase: dxr (N3Z17_03435).
(3) 2-C-Methyl-D-erythritol 4-phosphate => 4-(Cytidine 5'-diphospho)-2-C-methyl-D-erythritol. 2-C-Methyl-D-erythritol 4-phosphate + CTP <=> 4-(Cytidine 5'-diphospho)-2-C-methyl-D-erythritol + Diphosphate (R05633, EC 2.7.7.60). Catalysed by 2-C-methyl-D-erythritol 4-phosphate cytidylyltransferase / 2-C-methyl-D-erythritol 2,4-cyclodiphosphate synthase: ispD (N3Z17_00500).
(4) 4-(Cytidine 5'-diphospho)-2-C-methyl-D-erythritol => 2-Phospho-4-(cytidine 5'-diphospho)-2-C-methyl-D-erythritol. 4-(Cytidine 5'-diphospho)-2-C-methyl-D-erythritol + ATP <=> 2-Phospho-4-(cytidine 5'-diphospho)-2-C-methyl-D-erythritol + ADP (R05634, EC 2.7.1.148). Catalysed by 4-diphosphocytidyl-2-C-methyl-D-erythritol kinase: N3Z17_01135.
(5) 2-Phospho-4-(cytidine 5'-diphospho)-2-C-methyl-D-erythritol => 2-C-Methyl-D-erythritol 2,4-cyclodiphosphate. 2-Phospho-4-(cytidine 5'-diphospho)-2-C-methyl-D-erythritol <=> 2-C-Methyl-D-erythritol 2,4-cyclodiphosphate + CMP (R05637, EC 4.6.1.12). Catalysed by 2-C-methyl-D-erythritol 4-phosphate cytidylyltransferase / 2-C-methyl-D-erythritol 2,4-cyclodiphosphate synthase: ispD.
(6) 2-C-Methyl-D-erythritol 2,4-cyclodiphosphate => 1-Hydroxy-2-methyl-2-butenyl 4-diphosphate. 2-C-Methyl-D-erythritol 2,4-cyclodiphosphate + 2 Reduced ferredoxin <=> 1-Hydroxy-2-methyl-2-butenyl 4-diphosphate + H2O + 2 Oxidized ferredoxin (R08689, EC 1.17.7.1). Catalysed by (E)-4-hydroxy-3-methylbut-2-enyl-diphosphate synthase: ispG (N3Z17_05925). Alternatively: 1-Hydroxy-2-methyl-2-butenyl 4-diphosphate + H2O + Oxidized flavodoxin <=> 2-C-Methyl-D-erythritol 2,4-cyclodiphosphate + Reduced flavodoxin (R10859, EC 1.17.7.3). Catalysed by (E)-4-hydroxy-3-methylbut-2-enyl-diphosphate synthase: ispG.
(7) 1-Hydroxy-2-methyl-2-butenyl 4-diphosphate => Isopentenyl diphosphate. 1-Hydroxy-2-methyl-2-butenyl 4-diphosphate + 2 Reduced ferredoxin + 2 H+ <=> Isopentenyl diphosphate + 2 Oxidized ferredoxin + H2O (R05884, EC 1.17.7.4). Catalysed by 4-hydroxy-3-methylbut-2-en-1-yl diphosphate reductase: ispH (N3Z17_01635).
(8) Isopentenyl diphosphate <=> Dimethylallyl diphosphate. Reaction R01123. No gene is listed for this step.

C10-C20 isoprenoid biosynthesis, bacteria (module M00364, partly present):
(1) Dimethylallyl diphosphate + Isopentenyl diphosphate => Geranyl diphosphate. Dimethylallyl diphosphate + Isopentenyl diphosphate <=> Diphosphate + Geranyl diphosphate (R01658, EC 2.5.1.1). Catalysed by geranylgeranyl diphosphate synthase, type II: N3Z17_00950.
(2) Geranyl diphosphate + Isopentenyl diphosphate => trans,trans-Farnesyl diphosphate. Geranyl diphosphate + Isopentenyl diphosphate <=> Diphosphate + trans,trans-Farnesyl diphosphate (R02003, EC 2.5.1.10). Catalysed by geranylgeranyl diphosphate synthase, type II: N3Z17_00950.
(3) trans,trans-Farnesyl diphosphate + Isopentenyl diphosphate => Geranylgeranyl diphosphate. trans,trans-Farnesyl diphosphate + Isopentenyl diphosphate <=> Diphosphate + Geranylgeranyl diphosphate (R02061, EC 2.5.1.29). Catalysed by geranylgeranyl diphosphate synthase, type II: N3Z17_00950.

Further reactions:
  1-Hydroxy-2-methyl-2-butenyl 4-diphosphate => Dimethylallyl diphosphate. Dimethylallyl diphosphate + 2 Oxidized ferredoxin + H2O <=> 1-Hydroxy-2-methyl-2-butenyl 4-diphosphate + 2 Reduced ferredoxin + 2 H+ (R08210, EC 1.17.7.4). Catalysed by 4-hydroxy-3-methylbut-2-en-1-yl diphosphate reductase: ispH.
  trans,trans-Farnesyl diphosphate => di-trans,poly-cis-Undecaprenyl diphosphate. trans,trans-Farnesyl diphosphate + 8 Isopentenyl diphosphate <=> di-trans,poly-cis-Undecaprenyl diphosphate + 8 Diphosphate (R06447, EC 2.5.1.31). Catalysed by undecaprenyl diphosphate synthase: uppS (N3Z17_03425).
  trans,trans-Farnesyl diphosphate => all-trans-Octaprenyl diphosphate. trans,trans-Farnesyl diphosphate + 5 Isopentenyl diphosphate <=> all-trans-Octaprenyl diphosphate + 5 Diphosphate (R09248, EC 2.5.1.90). Catalysed by octaprenyl-diphosphate synthase: N3Z17_02805.
